Organism: Durio zibethinus
Source: MapMan bin assignment (PLAZA 5.0)

Catalytic subunit alpha (2):
Duzib147G1368, Duzib187G1255

Subunit beta (11):
Duzib138G1696, Duzib150G0408, Duzib150G0924, Duzib160G0433, Duzib168G1552, Duzib168G1572, Duzib168G1648, Duzib170G0554, Duzib192G0203, Duzib211G0629, Duzib235G0098

Subunit gamma (4):
Duzib052G1128, Duzib205G0683, Duzib248G0957, Duzib251G0381

Subunit betagamma (5):
Duzib052G0601, Duzib128G0464, Duzib151G0890, Duzib177G0180, Duzib212G0315

MapMan bin: Multi-process regulation > SnRK1-kinase regulatory system > SnRK1 protein kinase complex
Identifier: 27.3.1
Parent bin: Multi-process regulation > SnRK1-kinase regulatory system
Child terms with annotated genes: Multi-process regulation > SnRK1-kinase regulatory system > SnRK1 protein kinase complex > catalytic subunit alpha (2); Multi-process regulation > SnRK1-kinase regulatory system > SnRK1 protein kinase complex > regulatory subunit beta (11); Multi-process regulation > SnRK1-kinase regulatory system > SnRK1 protein kinase complex > regulatory subunit gamma (4); Multi-process regulation > SnRK1-kinase regulatory system > SnRK1 protein kinase complex > regulatory subunit betagamma (5)
